Lipoprotein biosynthesis (N-acyl transfer) in Corynebacterium choanae

Class: Protein modification. Proteins placed by automatic annotation (unreviewed entries).

Member: apolipoprotein N-acyltransferase (EC 2.3.1.269). Genes: lnt (CCHOA_05725, A0A3G6J624)
  N-terminal S-1,2-diacyl-sn-glyceryl-L-cysteinyl-[lipoprotein] + a glycerophospholipid = N-acyl-S-1,2-diacyl-sn-glyceryl-L-cysteinyl-[lipoprotein] + a 2-acyl-sn-glycero-3-phospholipid + H(+) [RHEA:48228]
